Photosynthesis > photophosphorylation > chlororespiration > NADH dehydrogenase-like (NDH) complex > assembly and maintenance > assembly factor (CRR41)
Brassica rapa, MapMan bin assignment (PLAZA 5.0)

Identifier: 1.1.8.1.6.8
Parent bin: Photosynthesis > photophosphorylation > chlororespiration > NADH dehydrogenase-like (NDH) complex > assembly and maintenance

Genes assigned to this bin (1):
- BraA06t23477Z
